Pathway: Methane metabolism - Aeromonas jandaei
KEGG pathway ajd00680
Organism: Aeromonas jandaei (Prokaryotes > Bacteria > other Gammaproteobacteria > Aeromonas)
Derived from the reference map by orthology, which does not show that the pathway is active here.
Only part of this genome's gene assignments is listed here.
Class: Metabolism > Energy metabolism

Serine biosynthesis, glycerate-3P => serine (module M00020, complete in this genome)
(1) 3-Phospho-D-glycerate => 3-Phosphonooxypyruvate. 3-Phospho-D-glycerate + NAD+ <=> 3-Phosphonooxypyruvate + NADH + H+ (R01513, EC 1.1.1.95). Catalysed by D-3-phosphoglycerate dehydrogenase / 2-oxoglutarate reductase: I6H43_06130, serA (I6H43_18770).
(2) 3-Phosphonooxypyruvate => O-Phospho-L-serine. O-Phospho-L-serine + 2-Oxoglutarate <=> 3-Phosphonooxypyruvate + L-Glutamate (R04173, EC 2.6.1.52). Catalysed by phosphoserine aminotransferase: serC (I6H43_20150).
(3) O-Phospho-L-serine => L-Serine. O-Phospho-L-serine + H2O <=> L-Serine + Orthophosphate (R00582, EC 3.1.3.3). Catalysed by phosphoserine phosphatase: serB (I6H43_07420).

Formaldehyde assimilation, serine pathway (module M00346, partly present)
(1) Glycine => L-Serine. 5,10-Methylenetetrahydrofolate + Glycine + H2O <=> Tetrahydrofolate + L-Serine (R00945, EC 2.1.2.1). Catalysed by glycine hydroxymethyltransferase: I6H43_06020.
(2) L-Serine => Hydroxypyruvate. Reaction R00588.
(3) Hydroxypyruvate => D-Glycerate. D-Glycerate + NAD+ <=> Hydroxypyruvate + NADH + H+ (R01388, EC 1.1.1.29). Catalysed by glycerate dehydrogenase: I6H43_15920.
(4) D-Glycerate => 2-Phospho-D-glycerate. Reaction R08572.
(5) 2-Phospho-D-glycerate <=> Phosphoenolpyruvate. 2-Phospho-D-glycerate <=> Phosphoenolpyruvate + H2O (R00658, EC 4.2.1.11). Catalysed by enolase 1/2/3: eno (I6H43_14485).
(6) Phosphoenolpyruvate => Oxaloacetate. Orthophosphate + Oxaloacetate <=> H2O + Phosphoenolpyruvate + CO2 (R00345, EC 4.1.1.31). Catalysed by phosphoenolpyruvate carboxylase: ppc (I6H43_12950).
(7) Oxaloacetate => (S)-Malate. (S)-Malate + NAD+ <=> Oxaloacetate + NADH + H+ (R00342, EC 1.1.1.37). Catalysed by malate dehydrogenase: mdh (I6H43_07665).
(8) (S)-Malate => L-Malyl-CoA. Reaction R01256.
(9) L-Malyl-CoA => Glyoxylate. Reaction R00473.
(10) Glyoxylate => Glycine. Reaction R00588.

Formaldehyde assimilation, xylulose monophosphate pathway (module M00344, partly present)
(1) Formaldehyde => Glycerone. Reaction R01440.
(2) Glycerone => Glycerone phosphate. Reaction R01011.
(3) Glycerone phosphate <=> D-Fructose 1,6-bisphosphate. D-Fructose 1,6-bisphosphate <=> Glycerone phosphate + D-Glyceraldehyde 3-phosphate (R01068, EC 4.1.2.13). Catalysed by fructose-bisphosphate aldolase, class II: fbaA (I6H43_14840).
(4) D-Fructose 1,6-bisphosphate => D-Fructose 6-phosphate. D-Fructose 1,6-bisphosphate + H2O <=> D-Fructose 6-phosphate + Orthophosphate (R00762, EC 3.1.3.11). Catalysed by fructose-1,6-bisphosphatase II: glpX (I6H43_12145); fructose-1,6-bisphosphatase I: fbp (I6H43_20290).

Further reactions
* Acetate <=> Acetyl phosphate. ATP + Acetate <=> ADP + Acetyl phosphate (R00315, EC 2.7.2.1). Catalysed by acetate kinase: I6H43_06900, I6H43_14590.
* Acetyl phosphate <=> Acetyl-CoA. Acetyl-CoA + Orthophosphate <=> CoA + Acetyl phosphate (R00230, EC 2.3.1.8). Catalysed by phosphate acetyltransferase: pta (I6H43_06905).
* Acetate <=> Acetyl-CoA. ATP + Acetate + CoA <=> AMP + Diphosphate + Acetyl-CoA (R00235, EC 6.2.1.1). Catalysed by acetyl-CoA synthetase: acs (I6H43_06080).
* (2R)-3-Sulfolactate => 3-Sulfopyruvate. (2R)-3-Sulfolactate + NAD+ <=> 3-Sulfopyruvate + NADH + H+ (R07136, EC 1.1.1.37). Catalysed by malate dehydrogenase: mdh.
* D-Fructose 6-phosphate => D-Fructose 1,6-bisphosphate. ATP + D-Fructose 6-phosphate <=> ADP + D-Fructose 1,6-bisphosphate (R00756, EC 2.7.1.11). Catalysed by 6-phosphofructokinase 1: pfkA (I6H43_20980).
* L-Serine => 5,10-Methylenetetrahydromethanopterin. L-Serine + 5,6,7,8-Tetrahydromethanopterin <=> 5,10-Methylenetetrahydromethanopterin + Glycine + H2O (R09099, EC 2.1.2.1). Catalysed by glycine hydroxymethyltransferase: I6H43_06020.
* 2-Phospho-D-glycerate <=> 3-Phospho-D-glycerate (R01518, EC 5.4.2.12). Catalysed by 2,3-bisphosphoglycerate-independent phosphoglycerate mutase: gpmM (I6H43_11585).
* Formate => CO2. Formate + NAD+ <=> H+ + CO2 + NADH (R00519, EC 1.17.1.9). Catalysed by formate dehydrogenase major subunit: I6H43_16730, fdhF (I6H43_17435); formate dehydrogenase iron-sulfur subunit: I6H43_16735.
* CO2 => Formate. CO2 + Hydrogen <=> Formate (R12754, EC 1.17.98.5). Catalysed by formate dehydrogenase (hydrogenase) / hydrogen-dependent carbon dioxide reductase: fdhF (I6H43_20665).
* Pyruvate => Phosphoenolpyruvate. ATP + Pyruvate + H2O <=> AMP + Phosphoenolpyruvate + Orthophosphate (R00199, EC 2.7.9.2). Catalysed by pyruvate, water dikinase: ppsA (I6H43_02255).
* Trimethylamine N-oxide => Trimethylamine. Trimethylamine + 2 Ferricytochrome c + H2O <=> Trimethylamine N-oxide + 2 Ferrocytochrome c + 2 H+ (R02560, EC 1.7.2.3). Catalysed by trimethylamine-N-oxide reductase (cytochrome c): torA (I6H43_06055); trimethylamine-N-oxide reductase (cytochrome c): torA (I6H43_09385).

Other genes on the map
* I6H43_09380: NapC/NirT family cytochrome c [K03532]
* torD (I6H43_06060): TorA specific chaperone [K03533]

Modules complete in this genome
* Serine biosynthesis, glycerate-3P => serine (M00020)
